# RNA biosynthesis > RNA polymerase II-dependent transcription > transcription co-activation > SAGA complex > SPT recruitment module > component SPT3/TAF13

Organism: Brassica oleracea
Source: MapMan bin assignment (PLAZA 5.0)

Genes assigned to this bin (2):
- BolC5t28917H
- BolC8t46821H

Identifier: 15.3.4.3.3.5
Parent bin: RNA biosynthesis > RNA polymerase II-dependent transcription > transcription co-activation > SAGA complex > SPT recruitment module
